Glycerolipid metabolism - Serratia grimesii
KEGG pathway sgri00561
Organism: Serratia grimesii (Prokaryotes > Bacteria > Enterobacteria > Serratia)
The steps and any description are KEGG's general ones. This genome's genes are matched to them by orthology.
Only part of this genome's gene assignments is listed here.
Class: Metabolism > Lipid metabolism

Reactions:
* sn-Glycerol 3-phosphate => 1-Acyl-sn-glycerol 3-phosphate. sn-Glycerol 3-phosphate + Acyl-CoA <=> 1-Acyl-sn-glycerol 3-phosphate + CoA (R00851, EC 2.3.1.15). Catalysed by glycerol-3-phosphate O-acyltransferase: plsB (SGBXF1_04408).
* Glycerol => sn-Glycerol 3-phosphate. ATP + Glycerol <=> ADP + sn-Glycerol 3-phosphate (R00847, EC 2.7.1.30). Catalysed by glycerol kinase: glpK (SGBXF1_04705).
* Acyl phosphate + sn-Glycerol 3-phosphate => 1-Acyl-sn-glycerol 3-phosphate. Acyl phosphate + sn-Glycerol 3-phosphate <=> 1-Acyl-sn-glycerol 3-phosphate + Orthophosphate (R12241, EC 2.3.1.275). Catalysed by acyl phosphate:glycerol-3-phosphate acyltransferase: plsY (SGBXF1_04242).
* 1,2-Diacyl-sn-glycerol => Phosphatidate. ATP + 1,2-Diacyl-sn-glycerol <=> ADP + Phosphatidate (R02240, EC 2.7.1.107). Catalysed by diacylglycerol kinase (ATP): dgkA (SGBXF1_04407).
* Digalactosyl-diacylglycerol => 1,2-Diacyl-3-beta-D-galactosyl-sn-glycerol. Digalactosyl-diacylglycerol + H2O <=> 1,2-Diacyl-3-beta-D-galactosyl-sn-glycerol + D-Galactose (R04470, EC 3.2.1.22). Catalysed by alpha-galactosidase: melA (SGBXF1_03132).
* Glycerone => Glycerone phosphate. Phosphoenolpyruvate + Glycerone <=> Pyruvate + Glycerone phosphate (R01012, EC 2.7.1.121). Catalysed by phosphoenolpyruvate---glycerone phosphotransferase subunit DhaK: dhaK (SGBXF1_04218); phosphoenolpyruvate---glycerone phosphotransferase subunit DhaL: dhaL (SGBXF1_04217); phosphoenolpyruvate---glycerone phosphotransferase subunit DhaM: dhaM (SGBXF1_04216).
* D-Glycerate => 2-Phospho-D-glycerate. D-Glycerate + ATP <=> 2-Phospho-D-glycerate + ADP (R08572, EC 2.7.1.165). Catalysed by glycerate 2-kinase: garK (SGBXF1_01061).
* Glycerol <=> D-Glyceraldehyde. Glycerol + NADP+ <=> D-Glyceraldehyde + NADPH + H+ (R01041, EC 1.1.1.2). Catalysed by alcohol dehydrogenase (NADP+): yahK (SGBXF1_04388).
* Acyl-[acyl-carrier protein] => Acyl phosphate. Acyl-[acyl-carrier protein] + Orthophosphate <=> Acyl phosphate + Acyl-carrier protein (R12240, EC 2.3.1.274). Catalysed by phosphate acyltransferase: plsX (SGBXF1_01917).
